Organism: Mycetomoellerius zeteki. Proteins placed by automatic annotation (unreviewed entries).

Sub-pathway: protoheme from protoporphyrin-IX
Step 1 of 1: protoporphyrin ferrochelatase (EC 4.98.1.1). Genes: ALC60_12579 (A0A151WKA4)
  heme b + 2 H(+) = protoporphyrin IX + Fe(2+) [RHEA:22584]

Pathway: protoheme biosynthesis (porphyrin-containing compound metabolism) in Mycetomoellerius zeteki.
